Organism: Rattus norvegicus (translated from human by orthology)
Evidence: text mining, prediction, high-throughput screens or automatic expansion of pathway diagrams; not curated as such by hand

Text-mined or predicted regulation:
Transcription factors without a cited paper, each regulates transcription of [this gene product]: A0A8I5ZMQ8, Egr1, Ets1, Foxp1, Hnf4a [PAZAR, DoRothEA confidence D]; Nr2c2, Zfp644 [ReMap, DoRothEA confidence D]

Target: A0A8I5ZZ85
Identifier: A0A8I5ZZ85